EMBL GEMs Chryseobacterium indologenes CI 885: Glycine and Serine Metabolism
Organism: Chryseobacterium indologenes CI 885
8 reactions and 11 genes.
The model file names no subsystems; reactions are grouped by the subsystem or pathway that their identifiers have in BiGG, VMH, KEGG or MetaCyc, so a group may be only a fragment of its pathway.

- NADP+ + D-Serine <=> 2-Aminomalonate semialdehyde + H+ + NADPH in the cytosol. D-serine dehydrogenase, encoded by WP_062700503.1.
- NADP+ + L-Serine <=> 2-Aminomalonate semialdehyde + H+ + NADPH in the cytosol. L-serine dehydrogenase (EC 1.1.1.276), encoded by WP_062700503.1.
- 3-Phospho-D-glycerate + NAD+ => 3-Phosphohydroxypyruvate + H+ + NADH in the cytosol. Phosphoglycerate dehydrogenase (EC 1.1.1.95), encoded by WP_062697070.1 or WP_062698652.1.
- 3-Phosphohydroxypyruvate + L-Glutamate => 2-Oxoglutarate + O-Phospho-L-serine in the cytosol. Phosphoserine transaminase (EC 2.6.1.52), encoded by WP_062699044.1.
- H2O + O-Phospho-L-serine => Phosphate + L-Serine in the cytosol. Phosphoserine phosphatase (L-serine) (EC 3.1.3.3), encoded by WP_062702749.1.
- L-Serine + 5,6,7,8-Tetrahydrofolate <=> Glycine + H2O + 5,10-Methylenetetrahydrofolate in the cytosol. Glycine hydroxymethyltransferase, reversible (EC 2.1.2.1), encoded by WP_062701943.1.
- Acetyl-CoA + Glycine <=> L-2-Amino-3-oxobutanoate + CoA in the cytosol. Glycine C-acetyltransferase (EC 2.3.1.37), encoded by WP_062696983.1 or WP_062698995.1 or WP_062699865.1.
- L-Serine => Ammonium + Pyruvate in the cytosol. L-serine deaminase (EC 4.3.1.19), encoded by WP_062696651.1 or WP_062698894.1.

Genes: WP_062700503.1, WP_062701943.1, WP_062696983.1, WP_062698995.1, WP_062699865.1, WP_062697070.1, WP_062698652.1, WP_062699044.1, WP_062702749.1, WP_062696651.1, WP_062698894.1